# Citrate cycle (TCA cycle) - Brochothrix campestris
KEGG pathway bcam00020
Organism: Brochothrix campestris (Prokaryotes > Bacteria > Bacilli > Brochothrix)
The steps and any description are KEGG's general ones. This genome's genes are matched to them by orthology.
Only part of this genome's gene assignments is listed here.
Class: Metabolism > Carbohydrate metabolism

The citrate cycle (TCA cycle, Krebs cycle) is an important aerobic pathway for the final steps of the oxidation of carbohydrates and fatty acids. The cycle starts with acetyl-CoA, the activated form of acetate, derived from glycolysis and pyruvate oxidation for carbohydrates and from beta oxidation of fatty acids. The two-carbon acetyl group in acetyl-CoA is transferred to the four-carbon compound of oxaloacetate to form the six-carbon compound of citrate. In a series of reactions two carbons in citrate are oxidized to CO2 and the reaction pathway supplies NADH for use in the oxidative phosphorylation and other metabolic processes. The pathway also supplies important precursor metabolites including 2-oxoglutarate. At the end of the cycle the remaining four-carbon part is transformed back to oxaloacetate. According to the genome sequence data, many organisms seem to lack genes for the full cycle, but contain genes for specific segments.

Reactions
* Fumarate <=> (S)-Malate. (S)-Malate <=> Fumarate + H2O (R01082, EC 4.2.1.2). Catalysed by fumarate hydratase, class II: fumC (ACJYYY_03640).
